EMBL GEMs Planobispora rosea ATCC 53733, a genome-scale metabolic model of Planobispora rosea ATCC 53733: subsystems with one or two reactions
The model file names no subsystems; reactions are grouped by the subsystem or pathway that their identifiers have in BiGG, VMH, KEGG or MetaCyc, so a group may be only a fragment of its pathway.

Ubiquinone and other terpenoid-quinone biosynthesis
- 2-Oxoglutarate + H+ + Isochorismate -> 2-Succinyl-6-hydroxy-2,4-cyclohexadiene-1-carboxylate + CO2 + Pyruvate in the cytosol. 2 succinyl 6 hydroxy 2 4 cyclohexadiene 1 carboxylate synthase (EC 2.2.1.9, 2.5.1.64, 4.1.1.71), encoded by WP_068923492.1.

Benzoate degradation
- CoA + 3-Oxoadipyl-CoA -> Acetyl-CoA + Succinyl-CoA in the cytosol. 3-oxoadipyl-CoA thiolase (EC 2.3.1.174), encoded by WP_068922391.1 or WP_068926713.1.

Urea cycle and metabolism of amino groups
- 4-Aminobutanal + H2O + NADP+ -> 4-Aminobutanoate + 2 H+ + NADPH in the cytosol. 4-Aminobutyraldehyde:NAD+ oxidoreductase (EC 1.2.1.3), encoded by WP_068923797.1.

Aminosugars metabolism
- N-Acetyl-D-glucosamine 6-phosphate <-> N-Acetyl-D-glucosamine 1-phosphate in the cytosol. Phosphoacetylglucosamine mutase (EC 5.4.2.3), encoded by WP_068921194.1.

Carbohydrate Metabolism
- (S)-2-Acetolactate + H+ -> CO2 + R Acetoin in the cytosol. Acetolactate decarboxylase (EC 4.1.1.5), no gene assigned.

Nucleotides
- DAMP + DATP <-> 2 DADP in the cytosol. Adenylate kinase (d form), encoded by WP_068921181.1.
- ATP + H+ + Sulfate -> Adenosine 5'-phosphosulfate + Diphosphate in the cytosol. Sulfate adenylyltransferase (EC 2.7.7.4), encoded by WP_068927291.1 and WP_068927293.1.

Purine synthesis
- Adenosine + GTP -> AMP + GDP + H+ in the cytosol. Adenosine kinase, encoded by WP_068922549.1.
- Adenosine + DGTP -> AMP + DGDP + H+ in the cytosol. Adenosine kinase, encoded by WP_068922549.1.

Transport of unknown mechanism
- Acetamide [extracellular space] <-> Acetamide [cytosol]. Acetamide transport, extracellular, no gene assigned.

Coenzymes and prosthetic groups
- 5-amino-1-(5-phospho-D-ribosyl)imidazole + H2O -> 4-Amino-5-hydroxymethyl-2-methylpyrimidine + Glycolaldehyde + 0.5 O2 + Phosphate in the cytosol. 4 amino 5 hydroxymethyl 2 methylpyrimidine synthetase, encoded by WP_068923476.1.

IMP Biosynthesis
- 5-amino-1-(5-phospho-D-ribosyl)imidazole + CO2 <-> 5-amino-1-(5-phospho-D-ribosyl)imidazole-4-carboxylate + H+ in the cytosol. Phosphoribosylaminoimidazole carboxylase (EC 4.1.1.21), encoded by (WP_068921385.1 and WP_084779573.1) or (WP_068921440.1 and WP_084779573.1).

Glycerolipid metabolism
- D-Glyceraldehyde + H+ + NADPH -> Glycerol + NADP+ in the cytosol. Alcohol dehydrogenase  glycerol  NADP (EC 1.1.1.72), encoded by WP_068923204.1 or WP_068924392.1.
- D-Glyceraldehyde + H2O + NAD+ -> (R)-Glycerate + 2 H+ + NADH in the cytosol. D-Glyceraldehyde dehydrogenase (EC 1.2.1.3), encoded by WP_068920911.1 or WP_068923797.1.

Ubiquinone Biosynthesis
- 2-Demethylmenaquinone 8 + S-Adenosyl-L-methionine + H+ -> S-Adenosyl-L-homocysteine + Menaquinol 8 in the cytosol. S-adenosylmethione:2-demthylmenaquinone methyltransferase (menaquinone 8), encoded by WP_068920769.1.

Starch metabolism
- 199 H2O + Amylose (n=300 repeat units, alpha-1,4-glc) -> 100 D-Glucose + 100 Maltose in the extracellular space. Amylose hydrolysis by alpha-1,4-amylase, encoded by WP_068926659.1.

ATP-driven transport
- ATP [cytosol] + H2O [cytosol] + L-Arginine [extracellular space] -> ADP [cytosol] + L-Arginine [cytosol] + H+ [cytosol] + Phosphate [cytosol]. L-arginine transport via ABC system (EC 3.6.3.21), encoded by WP_068922779.1 and WP_068928235.1 and WP_068928236.1.
- ATP [cytosol] + H2O [cytosol] + L-Threonine [extracellular space] -> ADP [cytosol] + H+ [cytosol] + Phosphate [cytosol] + L-Threonine [cytosol]. L-threonine transport via ABC system, encoded by WP_068922771.1 and WP_068924125.1 and WP_068928639.1 and WP_068928889.1 and WP_068928960.1.

Alternate Carbon and Nitrogen source, Amines and Polyamines Metabolism
- Betaine aldehyde + H2O + NADP+ -> Glycine betaine + 2 H+ + NADPH in the cytosol. Betaine-aldehyde dehydrogenase (EC 1.2.1.8), encoded by WP_068921658.1 or WP_068925770.1.
- H2O + Choline sulfate -> Choline + H+ + Sulfate in the cytosol. CHOLINE-SULFATASE-RXN (EC 3.1.6.6), encoded by WP_084780075.1.

Starch and sucrose metabolism
- H2O + Cellobiose -> 2 D-Glucose in the cytosol. Beta-glucosidase (EC 3.2.1.74), encoded by WP_068923353.1 or WP_068925979.1.
- H2O + Maltose -> 2 D-Glucose in the cytosol. Alpha glucosidase (EC 3.2.1.20), encoded by WP_068923000.1.

Pyrimidine metabolism
- CTP + H+ + H2O -> Ammonium + UTP in the cytosol. DCTP deaminase (EC 3.5.4.13), encoded by WP_068920978.1.
- DUMP + H+ + 5,10-Methylenetetrahydrofolate + NADPH -> DTMP + NADP+ + 5,6,7,8-Tetrahydrofolate in the cytosol. Thymidylate synthase (FAD dependent) (EC 2.1.1.148), encoded by WP_084780079.1.

Secondary transporters
- 2-Dehydro-3-deoxy-D-gluconate [extracellular space] + H+ [extracellular space] <-> 2-Dehydro-3-deoxy-D-gluconate [cytosol] + H+ [cytosol]. 2-dehydro-3-deoxy-D-gluconate transport via proton symport, reversible, no gene assigned.
- H+ [extracellular space] + D-Sorbitol [extracellular space] -> H+ [cytosol] + D-Sorbitol [cytosol]. D sorbitol transport in via proton symport, encoded by WP_084780662.1.

Folate biosynthesis
- Dihydroneopterin -> Glycolaldehyde + 2 Amino 4 hydroxy 6 hydroxymethyl 7 8 dihydropteridine in the cytosol. Dihydroneopterin aldolase, no gene assigned.

UTP/CTP de novo Synthesis
- (S)-Dihydroorotate + Menaquinone 6 <-> Orotate + Menaquinol 6 in the cytosol. DHORD3 (EC 1.3.3.1), encoded by WP_068927878.1.

Riboflavin metabolism
- GTP + 3 H2O -> Formate + 2 H+ + Diphosphate + 2 5 Diamino 6 hydroxy 4 5 phosphoribosylamino pyrimidine in the cytosol. GTP cyclohydrolase II, encoded by WP_068928620.1.
- H+ + H2O + 2 5 Diamino 6 hydroxy 4 5 phosphoribosylamino pyrimidine -> 5-Amino-6-(5'-phosphoribosylamino)uracil + Ammonium in the cytosol. Diaminohydroxyphosphoribosylaminopyrimidine deaminase, encoded by WP_068922670.1.

Methane metabolism
- Formate + NAD+ -> CO2 + NADH in the cytosol. Formate dehydrogenase (EC 1.2.1.2), encoded by WP_068921379.1 and WP_084779570.1.

Wood Ljungadhl Pathway
- CO2 + H+ + Ferredoxin (reduced form 4:2) -> Formate + Ferredoxin (oxidized form 4:2) in the cytosol. Formate Dehydrogenase(Ferredoxin dependent), encoded by WP_068920720.1 or WP_068924760.1.

Photosynthesis
- H+ + NADP+ + 2 Reduced ferredoxin <-> NADPH + 2 Oxidized ferredoxin in the cytosol. Ferredoxin---NADP+ reductase (EC 1.18.1.2), no gene assigned.
- H+ + NADPH + 0.5 O2 -> H2O + NADP+ in the cytosol. Mehler reaction (EC 1.6.3.2), encoded by WP_084779664.1.

Respiratory chain
- NADP+ + Reduced ferredoxin <-> H+ + NADPH + Oxidized ferredoxin in the cytosol. FRDO (EC 1.18.1.2), encoded by WP_068920840.1 and WP_068920841.1.

One carbon pool by folate
- 5,6,7,8-Tetrahydrofolate + S Aminomethyldihydrolipoylprotein -> 5,10-Methylenetetrahydrofolate + Ammonium + Dihydrolipolprotein in the cytosol. Glycine cleavage complex (EC 2.1.2.10), encoded by WP_068921714.1.

Glycogen Metabolism
- 1124 H2O + Glycogen (n=1500 repeat units) (glc alpha 1,4/6 glc) -> 750 D-Glucose + 375 Maltose in the extracellular space. Glycogen hydrolysis by samylases, encoded by WP_068926659.1.

Purine metabolism
- Guanosine + H2O -> Guanine + D-Ribose in the cytosol. Gnnuc (EC 3.2.2.8), encoded by WP_068926039.1.
- ATP + IDP -> ADP + ITP in the cytosol. Nucleoside diphosphate kinase  ATPIDP (EC 2.7.4.6), encoded by WP_068925719.1.

Glutathione metabolism
- 2 Reduced glutathione + Hydrogen peroxide -> Oxidized glutathione + 2 H2O in the cytosol. Glutathione peridoxase (EC 1.11.1.9), encoded by WP_068924573.1.
- ATP + 2 H2O + 5-Oxoproline -> ADP + L-Glutamate + H+ + Phosphate in the cytosol. 5-Oxoproline amidohydrolase (ATP-hydrolysing) (ir) (EC 3.5.2.9), encoded by WP_068924719.1 or WP_068924721.1.

Putative Transporters
- 3-hydroxycinnamic acid [extracellular space] + H+ [extracellular space] <-> 3-hydroxycinnamic acid [cytosol] + H+ [cytosol]. 3-hydroxycinnamic acid transport via proton symport, reversible, encoded by WP_068921328.1.
- 3-(3-hydroxy-phenyl)propionate [extracellular space] + H+ [extracellular space] <-> 3-(3-hydroxy-phenyl)propionate [cytosol] + H+ [cytosol]. 3-(3-hydroxyphenyl)propionate transport via proton symport, reversible, encoded by WP_068921328.1.

Terpenoid backbone biosynthesis
- Hydroxymethylglutaryl CoA -> Acetoacetate + Acetyl-CoA in the cytosol. Hydroxymethylglutaryl-CoA lyase (EC 4.1.3.4), encoded by WP_068924472.1.

Channel-type facilitator
- Potassium [cytosol] + H+ [extracellular space] -> H+ [cytosol] + Potassium [extracellular space]. Potassium transport out via proton antiport, encoded by WP_068923883.1.
- Nitrite [cytosol] -> Nitrite [extracellular space]. Nitrite transport, extracellular, encoded by WP_068924039.1.

Laminarine Metabolism
- H2O + Laminaribiose -> 2 D-Glucose in the cytosol. Laminaribiase, encoded by WP_068923353.1 or WP_068925979.1.
- 14 H2O + Laminarin (n=30 repeat units, beta -1,3 glc) -> 15 Laminaribiose in the extracellular space. Laminarinase (extracellular), encoded by WP_068928538.1.

Inositol phosphate metabolism
- D-Glucose 6-phosphate -> 1D-myo-Inositol 1-phosphate in the cytosol. Myo Inositol 1 phosphate synthase (EC 5.5.1.4), encoded by WP_068922901.1 or WP_068928244.1.

1 2 Propanediol Catabolism
- CoA + NAD+ + Propanal <-> H+ + NADH + Propanoyl-CoA in the cytosol. Methylmalonate-semialdehyde dehydrogenase (propanol) (EC 1.2.1.87), encoded by WP_068921845.1.

Inositol Metabolism
- CoA + Malonate semialdehyde + NAD+ -> Acetyl-CoA + CO2 + NADH in the cytosol. Methylmalonate-semialdehyde dehydrogenase (malonic semialdehyde) (EC 1.2.1.27), encoded by WP_068921845.1.

Sugar Metabolism
- Maltoheptaose -> Maltooligosyltrehalose in the cytosol. MOTS, encoded by WP_084779609.1.
- H2O + Maltooligosyltrehalose -> Maltopentaose + Trehalose in the cytosol. MOTH, encoded by WP_068921592.1.

NAD Metabolism
- ATP + Deamino-NAD+ + L-Glutamine + H2O -> AMP + L-Glutamate + H+ + NAD+ + Diphosphate in the cytosol. Nicotinate-mononucleotide adenylyltransferase (EC 6.3.5.1), encoded by WP_068922505.1 or WP_068924145.1.
- H2O + NMN -> Phosphate + N Ribosylnicotinamide C11H15N2O5 in the cytosol. Nicotinamide ribonucleotide phosphohydrolase (EC 3.1.3.5), no gene assigned.

Nicotinate and nicotinamide metabolism
- H+ + Nicotinate + 5-Phospho-alpha-D-ribose 1-diphosphate -> Nicotinate D-ribonucleotide + Diphosphate in the cytosol. NAPRTase (EC 2.4.2.11), encoded by WP_068921690.1.

Other
- H+ + Ammonia <-> Ammonium in the cytosol. Ammomnium proton dissociation, spontaneous (no gene).

Biomass and maintenance functions
- ATP + H2O -> ADP + H+ + Phosphate in the cytosol. Nucleoside-triphosphatase (ATP) (EC 3.6.4.9), encoded by WP_068920732.1 or WP_068924003.1 or WP_068929159.1.
- ATP + H2O -> ADP + H+ + Phosphate in the cytosol. ATP maintenance requirement (EC 3.6.1.15, 3.6.1.3, 3.6.1.5), spontaneous (no gene).

Nitrite metabolism
- Nitrate + Reduced thioredoxin -> H2O + Nitrite + Oxidized thioredoxin in the cytosol. NTRARz, encoded by WP_068924679.1.

Aromatic Acid Breakdown
- Phenylacetic acid [extracellular space] <-> Phenylacetic acid [periplasm]. Phenylacetic acid transport via outer membrane porin, encoded by WP_068925232.1.

Gluconeogenesis
- H+ + Pyruvate + Lipoamide -> CO2 + S-Acetyldihydrolipoamide in the cytosol. Pyruvate dehydrogenase (lipoamide) (EC 1.2.4.1), encoded by WP_068927834.1 and WP_068927836.1.
- CoA + S-Acetyldihydrolipoamide <-> Acetyl-CoA + Dihydrolipoamide in the cytosol. Pyruvate dehydrogenase (dihydrolipoamide) reversible (EC 2.3.1.12), encoded by WP_068927833.1.

Respiration
- ATP + Diphosphate -> ADP + Inorganic triphosphate in the cytosol. Polyphosphate kinase, encoded by WP_068927307.1 or WP_068928678.1.
- ATP + Phosphate -> ADP + Diphosphate in the cytosol. Polyphosphate kinase, encoded by WP_068928678.1.

CoA Biosynthesis
- D-4'-Phosphopantothenate + ATP + L-Cysteine -> N-((R)-4-Phosphopantothenoyl)-L-cysteine + AMP + H+ + Diphosphate in the cytosol. 4'-Phosphopantothenate:L-cysteine ligase (EC 6.3.2.5), encoded by WP_068922650.1.

Calvin cycle/Pentose phosphate pathway
- ATP + D-Ribulose 5-phosphate -> ADP + H+ + D-Ribulose 1,5-bisphosphate in the cytosol. Phosphoribulokinase (EC 2.7.1.19), encoded by WP_068926228.1.

Vitamin B6 metabolism
- O2 + Pyridoxine -> Hydrogen peroxide + Pyridoxal in the cytosol. Pyridoxine oxidase (EC 1.4.3.5), encoded by WP_084779537.1.

Pyridoxine Metabolism
- 2 Hydrogen peroxide + Pyridoxamine -> 2 H2O + Ammonium + 0.5 O2 + Pyridoxal in the cytosol. Pyridoxal oxidase (EC 1.4.3.5), encoded by WP_084779537.1.

Alternate Carbon source
- H2O + Raffinose -> D-Fructose + Melibiose in the periplasm. Raffinose hydrolase (EC 3.2.1.26), no gene assigned.

Carbon fixation
- O2 + D-Ribulose 1,5-bisphosphate -> 2-Phosphoglycolate + 3-Phospho-D-glycerate + 2 H+ in the cytosol. Ribulose-bisphosphate carboxylase (EC 4.1.1.39), no gene assigned.

Cofactor Metabolism
- Isochorismate + Succinic semialdehyde -> 2-Succinyl-6-hydroxy-2,4-cyclohexadiene-1-carboxylate + Pyruvate in the cytosol. SHCHCS, encoded by WP_068923492.1.
- Fe2+ + Sirohydrochlorin 2 -> 2 H+ + Siroheme in the cytosol. SHCHF2, encoded by WP_068925823.1.

Oxidoreduction of electron transfer metabolites
- H+ + NADPH + Succinyl-CoA <-> CoA + NADP+ + Succinic semialdehyde in the cytosol. Succinyl-coA reductase (NADPH) (EC 1.2.1.76), encoded by WP_068921854.1.

Lipopolysaccharide biosynthesis
- DTDP-L-rhamnose + NADP+ <-> DTDP-4-dehydro-6-deoxy-L-mannose + H+ + NADPH in the cytosol. DTDP-4-dehydrorhamnose reductase (EC 1.1.1.133), encoded by WP_068920829.1.

Cofactor and Prosthetic Group Metabolism
- Hydrogen peroxide + Reduced thioredoxin -> 2 H2O + Oxidized thioredoxin in the cytosol. Hydrogen peroxide reductase (thioredoxin) (EC 1.11.1.16), encoded by (WP_068921708.1 and WP_068922966.1) or (WP_068921708.1 and WP_068928257.1).

Thiamine metabolism
- H2O + Thiamin -> 4-Amino-5-hydroxymethyl-2-methylpyrimidine + 4-Methyl-5-(2-hydroxyethyl)-thiazole + H+ in the cytosol. Thiaminase (EC 3.5.99.2), encoded by WP_068920493.1.

Tryptophan metabolism
- 2-Oxoglutarate + L-Tryptophan <-> L-Glutamate + Indolepyruvate in the cytosol. Tryptophan transaminase (EC 2.6.1.27), encoded by WP_068927144.1 or WP_068927782.1 or WP_068928192.1 or WP_068928887.1 or WP_084780837.1.

UREA CYCLE
- 2 H+ + H2O + Urea -> CO2 + 2 Ammonium in the cytosol. Urease (EC 3.5.1.5), encoded by (WP_068922079.1 and WP_068922080.1 and WP_068922081.1) or (WP_068922080.1 and WP_068924325.1 and WP_068924326.1).

Nucleotides and nucleic acids
- 2 H2O + O2 + Urate -> Allantoin + CO2 + Hydrogen peroxide in the cytosol. Uricase (EC 1.7.3.3), encoded by WP_068922609.1.